Organism: Fundidesulfovibrio magnetotacticus. Proteins placed by automatic annotation (unreviewed entries).

Sub-pathway: L-histidine from 5-phospho-alpha-D-ribose 1-diphosphate
Step 1 of 9: ATP phosphoribosyltransferase (EC 2.4.2.17). Genes: hisG (NNJEOMEG_03141, A0A6V8LS35)
  1-(5-phospho-beta-D-ribosyl)-ATP + diphosphate = 5-phospho-alpha-D-ribose 1-diphosphate + ATP [RHEA:18473]
Step 3 of 9: phosphoribosyl-AMP cyclohydrolase (EC 3.5.4.19); phosphoribosyl-ATP diphosphatase (EC 3.6.1.31). Genes: hisI (NNJEOMEG_00710, A0A6V8LJG9)
  1-(5-phospho-beta-D-ribosyl)-5'-AMP + H2O = 1-(5-phospho-beta-D-ribosyl)-5-[(5-phospho-beta-D-ribosylamino)methylideneamino]imidazole-4-carboxamide [RHEA:20049]
  1-(5-phospho-beta-D-ribosyl)-ATP + H2O = 1-(5-phospho-beta-D-ribosyl)-5'-AMP + diphosphate + H(+) [RHEA:22828]
Step 4 of 9: 1-(5-phosphoribosyl)-5-[(5-phosphoribosylamino)methylideneamino]imidazole-4-carboxamide isomerase (EC 5.3.1.16). Genes: priA_1 (NNJEOMEG_02101, A0A6V8LW25)
  1-(5-phospho-beta-D-ribosyl)-5-[(5-phospho-beta-D-ribosylamino)methylideneamino]imidazole-4-carboxamide = 5-[(5-phospho-1-deoxy-D-ribulos-1-ylimino)methylamino]-1-(5-phospho-beta-D-ribosyl)imidazole-4-carboxamide [RHEA:15469]
Step 5 of 9: imidazole glycerol-phosphate synthase (EC 4.3.2.10). Genes: hisF_1 (NNJEOMEG_02028, A0A6V8LV49), hisF_2 (NNJEOMEG_02131, A0A6V8LW54), hisF_3 (NNJEOMEG_02705, A0A6V8LYY2)
  5-[(5-phospho-1-deoxy-D-ribulos-1-ylimino)methylamino]-1-(5-phospho-beta-D-ribosyl)imidazole-4-carboxamide + L-glutamine = D-erythro-1-(imidazol-4-yl)glycerol 3-phosphate + 5-amino-1-(5-phospho-beta-D-ribosyl)imidazole-4-carboxamide + L-glutamate + H(+) [RHEA:24793]
Step 5 of 9: imidazole glycerol-phosphate synthase (EC 4.3.2.10); glutaminase (EC 3.5.1.2). Genes: hisH_2 (NNJEOMEG_02130, A0A6V8LVF5), hisH_1 (NNJEOMEG_02027, A0A6V8LX05), hisH_3 (NNJEOMEG_02706, A0A6V8LX70)
  5-[(5-phospho-1-deoxy-D-ribulos-1-ylimino)methylamino]-1-(5-phospho-beta-D-ribosyl)imidazole-4-carboxamide + L-glutamine = D-erythro-1-(imidazol-4-yl)glycerol 3-phosphate + 5-amino-1-(5-phospho-beta-D-ribosyl)imidazole-4-carboxamide + L-glutamate + H(+) [RHEA:24793]
  L-glutamine + H2O = L-glutamate + NH4(+) [RHEA:15889]
Step 6 of 9: imidazoleglycerol-phosphate dehydratase (EC 4.2.1.19). Genes: hisB (NNJEOMEG_02103, A0A6V8LUK8)
  D-erythro-1-(imidazol-4-yl)glycerol 3-phosphate = 3-(imidazol-4-yl)-2-oxopropyl phosphate + H2O [RHEA:11040]
Step 7 of 9: histidinol-phosphate transaminase (EC 2.6.1.9). Genes: hisC_1 (NNJEOMEG_01759, A0A6V8LTL5), hisC_2 (NNJEOMEG_03106, A0A6V8LYD9)
  L-histidinol phosphate + 2-oxoglutarate = 3-(imidazol-4-yl)-2-oxopropyl phosphate + L-glutamate [RHEA:23744]
Step 9 of 9: histidinol dehydrogenase (EC 1.1.1.23). Genes: hisD (NNJEOMEG_02384, A0A6V8LW43)
  L-histidinol + 2 NAD(+) + H2O = L-histidine + 2 NADH + 3 H(+) [RHEA:20641]

Pathway: L-histidine biosynthesis (amino-acid biosynthesis) in Fundidesulfovibrio magnetotacticus.
